L-lysine biosynthesis via DAP pathway in Rickettsia akari str. Hartford

Class: Amino-acid biosynthesis. Proteins placed by automatic annotation (unreviewed entries).

Sub-pathway: (S)-tetrahydrodipicolinate from L-aspartate
Step 1 of 4: aspartate kinase (EC 2.7.2.4). Genes: A1C_05685 (A8GPP7)
  L-aspartate + ATP = 4-phospho-L-aspartate + ADP [RHEA:23776]
Step 2 of 4: aspartate-semialdehyde dehydrogenase (EC 1.2.1.11). Genes: asd (A1C_02350, A8GMZ6)
  L-aspartate 4-semialdehyde + phosphate + NADP(+) = 4-phospho-L-aspartate + NADPH + H(+) [RHEA:24284]
